FoF1-type ATP synthase in Mergibacter septicus 27517-4-I1

Genome GCF_003265225.1 (Gammaproteobacteria); 9 of 12 orthologous groups present.

- AtpA, FoF1-type ATP synthase, alpha subunit (COG0056; EC 7.1.2.2): CEP47_RS07930 (WP_261920151.1, 513 aa)
- AtpD, FoF1-type ATP synthase, beta subunit (COG0055; EC 7.1.2.2): CEP47_RS07920 (WP_261920153.1, 457 aa)
- AtpG, FoF1-type ATP synthase, gamma subunit (COG0224; EC 7.1.2.2): CEP47_RS07925 (WP_261920152.1, 287 aa)
- AtpH, FoF1-type ATP synthase, delta subunit (COG0712; EC 7.1.2.2): CEP47_RS07935 (WP_261920150.1, 177 aa)
- AtpC, FoF1-type ATP synthase, epsilon subunit (COG0355; EC 7.1.2.2): CEP47_RS07915 (WP_261920154.1, 141 aa)
- AtpB, FoF1-type ATP synthase, membrane subunit a (COG0356; EC 7.1.2.2): CEP47_RS07950 (WP_261920147.1, 269 aa)
- AtpF, FoF1-type ATP synthase, membrane subunit b or b' (COG0711; EC 7.1.2.2): CEP47_RS07940 (WP_261920149.1, 156 aa)
- AtpE, FoF1-type ATP synthase, membrane subunit c/Archaeal/vacuolar-type H+-ATPase, subunit K (COG0636; EC 7.1.2.2): CEP47_RS07945 (WP_261920148.1, 84 aa)
- AtpI, FoF1-type ATP synthase accessory protein AtpI (COG3312; EC 7.1.2.2): CEP47_RS07955 (WP_261920146.1, 130 aa)
Not found in this genome: AtpZ (COG5336), Atp1 (COG5756), AtpR (COG5757)
